Organism: Rotaria socialis. Proteins placed by automatic annotation (unreviewed entries).

Sub-pathway: 7,8-dihydroneopterin triphosphate from GTP
Step 1 of 1: GTP cyclohydrolase I (EC 3.5.4.16). Genes: UJA718_LOCUS11036 (A0A818BGQ4)
  GTP + H2O = 7,8-dihydroneopterin 3'-triphosphate + formate + H(+) [RHEA:17473]

Not placed at a step:
Other members. Genes: UJA718_LOCUS34985 (A0A822A149)

Pathway: 7,8-dihydroneopterin triphosphate biosynthesis (cofactor biosynthesis) in Rotaria socialis.
